Gluconeogenesis in Fluviibacter phosphoraccumulans ICHIAU1

Genome GCF_009938305.1 (Betaproteobacteria); 4 of 6 orthologous groups present.

- PpsA, Phosphoenolpyruvate synthase/pyruvate phosphate dikinase (COG0574; EC 2.7.9.1;EC 2.7.9.2): ICHIAU1_RS09470 (WP_162049723.1, 789 aa)
  pyruvate + phosphate + ATP = phosphoenolpyruvate + AMP + diphosphate + H(+); pyruvate + ATP + H2O = phosphoenolpyruvate + AMP + phosphate + 2 H(+)
- PckG, Phosphoenolpyruvate carboxykinase, GTP-dependent (COG1274; EC 4.1.1.32): ICHIAU1_RS00740 (WP_162049167.1, 617 aa)
  oxaloacetate + GTP = phosphoenolpyruvate + GDP + CO2
- Fbp, Fructose-1,6-bisphosphatase (COG0158; EC 3.1.3.11): ICHIAU1_RS00310 (WP_162049249.1, 332 aa)
  beta-D-fructose 1,6-bisphosphate + H2O = beta-D-fructose 6-phosphate + phosphate
- SuhB, Archaeal fructose-1,6-bisphosphatase (COG0483; EC 3.1.3.11): ICHIAU1_RS00305 (WP_162049250.1, 299 aa), ICHIAU1_RS09115 (WP_162050921.1, 266 aa)
  beta-D-fructose 1,6-bisphosphate + H2O = beta-D-fructose 6-phosphate + phosphate
Not found in this genome: PckA (COG1866), FbpC (COG3855)
